Organism: Aliidongia dinghuensis. Proteins placed by automatic annotation (unreviewed entries).

Sub-pathway: L-seryl-tRNA(Sec) from L-serine and tRNA(Sec)
Step 1 of 1: serine--tRNA ligase (EC 6.1.1.11). Genes: serS (GCM10011611_19320, A0A8J2YSS3)
  tRNA(Sec) + L-serine + ATP = L-seryl-tRNA(Sec) + AMP + diphosphate + H(+) [RHEA:42580]
  tRNA(Ser) + L-serine + ATP = L-seryl-tRNA(Ser) + AMP + diphosphate + H(+) [RHEA:12292]

Sub-pathway: selenocysteinyl-tRNA(Sec) from L-seryl-tRNA(Sec) (bacterial route)
Step 1 of 1: L-seryl-tRNA(Sec) selenium transferase (EC 2.9.1.1). Genes: selA (GCM10011611_08040, A0A8J2YQH2)
  L-seryl-tRNA(Sec) + selenophosphate + H(+) = L-selenocysteinyl-tRNA(Sec) + phosphate [RHEA:22728]

Pathway: selenocysteinyl-tRNA(Sec) biosynthesis (aminoacyl-trna biosynthesis) in Aliidongia dinghuensis.
